Reactions with no subsystem in Thermonema rossianum DSM 10300
Subsystem of EMBL GEMs Thermonema rossianum DSM 10300, a genome-scale metabolic model of Thermonema rossianum DSM 10300. It holds 13 reactions and 10 genes.

1. Arsenate reductase (thioredoxin), EC 1.20.4.4
   Arsenate + Reduced thioredoxin => Arsenite + H2O + Oxidized thioredoxin  (cytosol)
   Genes: WP_051633241.1

2. 3 hydroxyacyl CoA dehydratase  3 hydroxydodecanoyl CoA
   (S)-3-Hydroxydodecanoyl-CoA <=> H2O + Trans Dodec 2 enoyl CoA  (cytosol)
   Genes: WP_038031816.1

3. 3 hydroxyacyl CoA dehydrogenase  acetoacetyl CoA
   Acetoacetyl-CoA + H+ + NADH <=> NAD+ + S 3 Hydroxybutyryl CoA  (cytosol)
   Genes: WP_038029927.1 or WP_051633028.1

4. 3 hydroxyacyl CoA dehydratase  3 hydroxybutanoyl CoA
   S 3 Hydroxybutyryl CoA <=> Crotonoyl-CoA + H2O  (cytosol)
   Genes: WP_038031816.1

5. IMP cyclohydrolase, EC 3.5.4.10
   5-Formamido-1-(5-phospho-D-ribosyl)imidazole-4-carboxamide => H2O + IMP  (cytosol)
   Genes: WP_038030660.1

6. 3-ketoacyl-CoA thiolase, EC 2.3.1.9
   3-Oxohexanoyl-CoA + CoA => Acetyl-CoA + Butanoyl-CoA  (cytosol)
   Genes: WP_038029767.1

7. 3-ketoacyl-CoA thiolase, EC 2.3.1.9
   3-Oxohexadecanoyl-CoA + CoA => Acetyl-CoA + Tetradecanoyl-CoA (n-C14:0CoA)  (cytosol)

8. Nicotinate phosphoribosyltransferase
   Nicotinate D-ribonucleotide + Diphosphate <=> H+ + Nicotinate + 5-Phospho-alpha-D-ribose 1-diphosphate  (cytosol)
   Genes: WP_038030175.1

9. Phosphoglycerate kinase
   3-Phospho-D-glyceroyl phosphate + ADP <=> 3-Phospho-D-glycerate + ATP  (cytosol)
   Genes: WP_038031490.1

10. Phosphoglycerate mutase, EC 5.4.2.12
   3-Phospho-D-glycerate <=> D-Glycerate 2-phosphate  (cytosol)
   Genes: WP_038028293.1

11. Cystathionine g lyase
   H2O + L Cystathionine => 2-Oxobutanoate + L-Cysteine + Ammonium  (cytosol)
   Genes: WP_038031239.1

12. O succinylhomoserine lyase  L cysteine
   L-Cysteine + O-Succinyl-L-homoserine => H+ + Succinate + L Cystathionine  (cytosol)

13. Biomass reaction
   0.000215957 10-Formyltetrahydrofolate + 0.497466 L-Alanine + 0.000215957 S-Adenosyl-L-methionine + 0.286451 L-Arginine + 0.233442 L-Asparagine + 0.233442 L-Aspartate + 52.4155 ATP + 0.00504062 Calcium + 0.00504062 Chloride + 0.000557809 CoA + 9.68419e-05 Co2+ + 0.129292 CTP + 0.000686609 Cu2+ + 0.0886878 L-Cysteine + 0.0253397 DATP + 0.0261638 DCTP + 0.0261638 DGTP + 0.0253397 DTTP + 0.000215957 FAD + 0.00650293 Fe2+ + 0.00756142 Fe3+ + 0.254849 L-Glutamine + 0.254849 L-Glutamate + 0.59329 Glycine + 0.208303 GTP + 47.0666 H2O + 0.0917461 L-Histidine + 0.281354 L-Isoleucine + 0.189029 Potassium + 0.436303 L-Leucine + 0.332324 L-Lysine + 0.148832 L-Methionine + 0.00840103 Magnesium + 0.000215957 5,10-Methylenetetrahydrofolate + 0.000669178 Mn2+ + 9.68419e-05 Menaquinol 8 + 0.00177318 NAD+ + 0.000432883 NADP+ + 0.179414 L-Phenylalanine + 0.214074 L-Proline + 0.000215957 Pyridoxal 5'-phosphate + 0.000215957 Riboflavin + 0.208977 L-Serine + 0.004201 Sulfate + 0.000215957 5,6,7,8-Tetrahydrofolate + 0.000215957 Thiamine diphosphate + 0.245675 L-Threonine + 0.0550478 L-Tryptophan + 0.133541 L-Tyrosine + 0.0968419 Undecaprenyl-diphospho-N-acetylmuramoyl-(N-acetylglucosamine)-L-ala-D-glu-meso-2,6-diaminopimeloyl-D-ala-D-ala + 0.139553 UTP + 0.409798 L-Valine + 0.000330231 Zinc => 52.2462 ADP + 52.2462 H+ + 52.242 Phosphate + 0.749462 Diphosphate  (cytosol)

Genes: WP_051633241.1, WP_038031239.1, WP_038031816.1, WP_038029927.1, WP_051633028.1, WP_038030660.1, WP_038029767.1, WP_038030175.1, WP_038031490.1, WP_038028293.1